Isopentenyl diphosphate biosynthesis via DXP pathway in Neisseria lactamica

Class: Isoprenoid biosynthesis. Proteins placed by automatic annotation (unreviewed entries).

Sub-pathway: isopentenyl diphosphate from 1-deoxy-D-xylulose 5-phosphate
Step 1 of 6: 1-deoxy-D-xylulose-5-phosphate reductoisomerase (EC 1.1.1.267). Genes: dxr (NCTC10616_01665, A0A378VMF3)
  2-C-methyl-D-erythritol 4-phosphate + NADP(+) = 1-deoxy-D-xylulose 5-phosphate + NADPH + H(+) [RHEA:13717]
Step 2 of 6: 2-C-methyl-D-erythritol 4-phosphate cytidylyltransferase (EC 2.7.7.60). Genes: ispD (NCTC10616_01068, A0A378VEM1)
  2-C-methyl-D-erythritol 4-phosphate + CTP + H(+) = 4-CDP-2-C-methyl-D-erythritol + diphosphate [RHEA:13429]
Step 3 of 6: 4-(cytidine 5'-diphospho)-2-C-methyl-D-erythritol kinase (EC 2.7.1.148). Genes: ipk (NCTC10616_00525, A0A378VJ29)
  4-CDP-2-C-methyl-D-erythritol + ATP = 4-CDP-2-C-methyl-D-erythritol 2-phosphate + ADP + H(+) [RHEA:18437]
Step 4 of 6: 2-C-methyl-D-erythritol 2,4-cyclodiphosphate synthase (EC 4.6.1.12). Genes: ispF (NCTC10616_01067, A0A378VMP0)
  4-CDP-2-C-methyl-D-erythritol 2-phosphate = 2-C-methyl-D-erythritol 2,4-cyclic diphosphate + CMP [RHEA:23864]
Step 5 of 6: (E)-4-hydroxy-3-methylbut-2-enyl-diphosphate synthase (flavodoxin) (EC 1.17.7.3). Genes: ispG (NCTC10616_00858, A0A378VJZ9)
  (2E)-4-hydroxy-3-methylbut-2-enyl diphosphate + oxidized [flavodoxin] + H2O + 2 H(+) = 2-C-methyl-D-erythritol 2,4-cyclic diphosphate + reduced [flavodoxin] [RHEA:43604]
Step 6 of 6: 4-hydroxy-3-methylbut-2-enyl diphosphate reductase (EC 1.17.7.4). Genes: ispH (NCTC10616_00072, A0A378VHH3)
  dimethylallyl diphosphate + 2 oxidized [2Fe-2S]-[ferredoxin] + H2O = (2E)-4-hydroxy-3-methylbut-2-enyl diphosphate + 2 reduced [2Fe-2S]-[ferredoxin] + 2 H(+) [RHEA:24825]
  isopentenyl diphosphate + 2 oxidized [2Fe-2S]-[ferredoxin] + H2O = (2E)-4-hydroxy-3-methylbut-2-enyl diphosphate + 2 reduced [2Fe-2S]-[ferredoxin] + 2 H(+) [RHEA:24488]
